MapMan bin: Lipid metabolism > lipid degradation > phospholipase activities > phospholipase D activities
Species: Citrus clementina
Database: MapMan bin assignment (PLAZA 5.0)
Identifier: 5.7.2.4
Parent bin: Lipid metabolism > lipid degradation > phospholipase activities
Child terms with annotated genes: Lipid metabolism > lipid degradation > phospholipase activities > phospholipase D activities > phospholipase D (PLD-alpha) (2); Lipid metabolism > lipid degradation > phospholipase activities > phospholipase D activities > phospholipase D (PLD-beta/gamma) (2); Lipid metabolism > lipid degradation > phospholipase activities > phospholipase D activities > phospholipase D (PLD-delta) (3); Lipid metabolism > lipid degradation > phospholipase activities > phospholipase D activities > phospholipase D (PLD-epsilon) (1); Lipid metabolism > lipid degradation > phospholipase activities > phospholipase D activities > phospholipase D (PLD-zeta) (2)

Lipid metabolism > lipid degradation > phospholipase activities > phospholipase D activities > phospholipase D (PLD-alpha) (2):
LOC18054675, LOC18037761

Lipid metabolism > lipid degradation > phospholipase activities > phospholipase D activities > phospholipase D (PLD-beta/gamma) (2):
- LOC18048983 (phospholipase D gamma 1)
- LOC18047737 (phospholipase D beta 2)

Lipid metabolism > lipid degradation > phospholipase activities > phospholipase D activities > phospholipase D (PLD-delta) (3):
- LOC18035947 (phospholipase D delta)
- LOC18041962 (phospholipase D delta)
- LOC18043059 (phospholipase D delta)

Lipid metabolism > lipid degradation > phospholipase activities > phospholipase D activities > phospholipase D (PLD-epsilon) (1):
- LOC18037791 (phospholipase D alpha 4)

Lipid metabolism > lipid degradation > phospholipase activities > phospholipase D activities > phospholipase D (PLD-zeta) (2):
LOC18033102, LOC18042673
